Phosphatidylethanolamine biosynthesis in Solemya velesiana gill symbiont

Class: Phospholipid metabolism. Proteins placed by automatic annotation (unreviewed entries).

Sub-pathway: phosphatidylethanolamine from CDP-diacylglycerol
Step 2 of 2: phosphatidylserine decarboxylase (EC 4.1.1.65). Genes: psd (BOW51_12295, A0A1T2KMQ6)
  a 1,2-diacyl-sn-glycero-3-phospho-L-serine + H(+) = a 1,2-diacyl-sn-glycero-3-phosphoethanolamine + CO2 [RHEA:20828]
